Organism: Homo sapiens
Modification: phosphorylation
Evidence: text mining, prediction, high-throughput screens or automatic expansion of pathway diagrams; not curated as such by hand; the effect may be indirect

Proteins and sites reported downstream:
- ARHGAP35: Tyr1105 [REACH, Sparser; PMID 18541700, 23144976]
- ASAP3: Tyr733 [PhosphoNetworks]
- CAV1: Tyr42 [PhosphoNetworks]
- CD28: Tyr191 [REACH, Reactome; PMID 7568038]
- CD3G: Tyr171 [KEA; PMID 17570479]
- CD79A: Tyr182 [PhosphoNetworks]; Tyr188 [PhosphoNetworks, Reactome]; Tyr210 [PhosphoNetworks]
- CDK2: Tyr15 [KEA; PMID 17570479]
- CDK6: Tyr24 [KEA; PMID 17570479]
- CFAP298: Tyr264 [KEA; PMID 17570479]
- CTNND1: Tyr96 [NCI-PID; PMID 17194753]; Tyr217 [NCI-PID; PMID 17194753]; Tyr228 [NCI-PID; PMID 17194753]
- CTTN: Tyr384 [PhosphoNetworks]; Tyr433 [PhosphoNetworks]
- CYTH1: Tyr382 [REACH; PMID 23012656]
- DAB1: Tyr198 [Reactome]; Tyr220 [Reactome]; Tyr232 [Reactome]
- DAPP1: Tyr139 [NCI-PID; PMID 10770799, 11102801, 14688341]
- DNM1L: Ser616 [REACH; PMID 33409551]
- DOCK1: Tyr722 [REACH; PMID 22323579]
- DOK1: Tyr449 [NCI-PID; PMID 11489946, 11841937, 16537894]
- EGFR: Tyr1016 [NCI-PID; PMID 11160627]; Tyr1069 [NCI-PID; PMID 11160627]; Tyr1092 [NCI-PID; PMID 11160627]; Tyr1110 [NCI-PID; PMID 11160627]; Tyr1172 [NCI-PID; PMID 11160627]; Tyr1197 [NCI-PID; PMID 11160627]
- ERBB3: Tyr1262 [KEA; PMID 17570479]
- F2R: Tyr161 [Sparser; PMID 24709904]
- FCER1G: Tyr65 [Reactome]; Tyr76 [Reactome]
- FGR: Tyr412 [KEA; PMID 17570479]
- GAB2: Tyr452 [Reactome]; Tyr476 [Reactome]; Tyr584 [Reactome]
- GAST: Tyr87 [KEA; PMID 17570479]
- GRM1: Tyr937 [Sparser; PMID 28948209, 32580508, 33515429]
- GSK3B: Tyr216 [REACH, Sparser; PMID 22675363, 24923837, 25977830, 29731706]
- GTF2I: Tyr248 [KEA; PMID 17570479]
- HCLS1: Tyr360 [PhosphoNetworks]; Tyr378 [PhosphoNetworks]; Tyr397 [PhosphoNetworks]
- HSPA4: Tyr336 [KEA; PMID 17570479]
- IGF1R: Tyr973 [KEA; PMID 17570479]; Tyr980 [KEA; PMID 17570479]
- ITCH: Thr293 [REACH; PMID 16387660]
- LCK: Tyr505 [REACH; PMID 22043010]
- LPXN: Tyr22 [KEA; PMID 17570479]
- MAP2: Tyr745 [PhosphoNetworks]
- MAPT: Tyr29 [REACH, Sparser; PMID 22783199]; Tyr514 [REACH, Sparser; PMID 33488497]; Ser579 [Sparser; PMID 31524157]; Tyr711 [REACH, Sparser; PMID 20110615, 33488497]; Ser726 [Sparser; PMID 27693185, 31524157]; Ser733 [Sparser; PMID 27693185, 31524157]
- MAX: Tyr123 [KEA; PMID 17570479]
- MST1R: Tyr1238 [KEA; PMID 17570479]
- NGEF: Tyr179 [NCI-PID; PMID 11336673, 15848799]
- NPHS1: Tyr1176 [NCI-PID; PMID 10504499, 12668668, 12846735, 15579503, 16543952, 18212058]; Tyr1193 [NCI-PID, REACH, Sparser; PMID 10504499, 12668668, 12846735, 15579503, 16543952, 18212058, 18256598, 21982880, 32020343]; Tyr1217 [NCI-PID; PMID 10504499, 12668668, 12846735, 15579503, 16543952, 18212058]
- NTRK2: Tyr706 [Reactome]; Tyr707 [Reactome]
- PDGFRB: Tyr1009 [KEA; PMID 17570479]
- PECAM1: Tyr663 [Reactome]
- PIK3R1: Tyr607 [KEA; PMID 17570479]
- PLCG2: Tyr1217 [PhosphoNetworks]
- PTK2: Tyr407 [NCI-PID; PMID 15494732, 15494733, 15494734]; Tyr576 [NCI-PID; PMID 15494732, 15494733, 15494734]; Tyr577 [NCI-PID; PMID 15494732, 15494733, 15494734]; Tyr861 [NCI-PID, REACH, Sparser; PMID 15494732, 15494733, 15494734, 20151426, 30108487]; Tyr925 [NCI-PID, REACH, Sparser; PMID 15494732, 15494733, 15494734, 20151426]
- PTK2B: Tyr402 [KEA; PMID 17570479]
- PTPN6: Tyr536 [KEA; PMID 17570479]; Ser591 [Sparser; PMID 28811476]
- PXN: Tyr31 [REACH; PMID 26881253]
- RAF1: Tyr340 [Reactome]; Tyr341 [Reactome]
- SNCA: Ser129 [NCI-PID; PMID 11078745, 12096713]; Tyr133 [KEA; PMID 17570479]
- SRC: Tyr419 [REACH; PMID 23219913]
- SYK: Tyr348 [KEA; PMID 17570479]; Tyr352 [KEA; PMID 17570479]
- TXNRD1: Tyr161 [Sparser; PMID 24709904]
- TYK2: Tyr1054 [KEA; PMID 17570479]
- TYROBP: Tyr91 [Reactome]; Tyr102 [Reactome]
- VAV1: Tyr142 [NCI-PID, Reactome; PMID 15933714, 9438848, 9822663]; Tyr160 [NCI-PID, Reactome; PMID 15933714, 9438848, 9822663]; Tyr174 [NCI-PID, Reactome; PMID 15933714, 9438848, 9822663]
- VAV2: Tyr159 [KEA; PMID 17570479]
- VIPAS39: Tyr11 [KEA; PMID 17570479]
- WASL: Tyr256 [REACH, Sparser; PMID 12769846, 23291261]
- ZAP70: Tyr319 [Sparser; PMID 16839418]

Upstream protein: FYN
Protein name: Tyrosine-protein kinase Fyn